A KEGG organism pathway
Organism: Corynebacterium resistens (Prokaryotes > Bacteria > Actinomycetota > Corynebacterium)
Projected from a reference pathway through KEGG orthologs, so not all of it need apply to this organism.

## Reactions
- Acetoacetyl-[acp] <=> (3R)-3-Hydroxybutanoyl-[acyl-carrier protein]. (3R)-3-Hydroxybutanoyl-[acyl-carrier protein] + NADP+ <=> Acetoacetyl-[acp] + NADPH + H+ (R04533, EC 1.1.1.100). Catalysed by 3-oxoacyl-[acyl-carrier protein] reductase: fabG (CRES_0918).
- 3-Oxohexanoyl-[acp] <=> (3R)-3-Hydroxyhexanoyl-[acyl-carrier protein]. (3R)-3-Hydroxyhexanoyl-[acyl-carrier protein] + NADP+ <=> 3-Oxohexanoyl-[acp] + NADPH + H+ (R04953, EC 1.1.1.100). Catalysed by 3-oxoacyl-[acyl-carrier protein] reductase: fabG.
- 3-Oxooctanoyl-[acp] <=> (3R)-3-Hydroxyoctanoyl-[acyl-carrier protein]. (3R)-3-Hydroxyoctanoyl-[acyl-carrier protein] + NADP+ <=> 3-Oxooctanoyl-[acp] + NADPH + H+ (R04536, EC 1.1.1.100). Catalysed by 3-oxoacyl-[acyl-carrier protein] reductase: fabG.
- 3-Oxodecanoyl-[acp] <=> (3R)-3-Hydroxydecanoyl-[acyl-carrier protein]. (3R)-3-Hydroxydecanoyl-[acyl-carrier protein] + NADP+ <=> 3-Oxodecanoyl-[acp] + NADPH (R04534, EC 1.1.1.100). Catalysed by 3-oxoacyl-[acyl-carrier protein] reductase: fabG.
- 3-Oxododecanoyl-[acp] <=> (3R)-3-Hydroxydodecanoyl-[acyl-carrier protein]. (3R)-3-Hydroxydodecanoyl-[acyl-carrier protein] + NADP+ <=> 3-Oxododecanoyl-[acp] + NADPH + H+ (R04964, EC 1.1.1.100). Catalysed by 3-oxoacyl-[acyl-carrier protein] reductase: fabG.
- 3-Oxotetradecanoyl-[acp] <=> (3R)-3-Hydroxytetradecanoyl-[acyl-carrier protein]. (3R)-3-Hydroxytetradecanoyl-[acyl-carrier protein] + NADP+ <=> 3-Oxotetradecanoyl-[acp] + NADPH + H+ (R04566, EC 1.1.1.100). Catalysed by 3-oxoacyl-[acyl-carrier protein] reductase: fabG.
- 3-Oxohexadecanoyl-[acp] <=> (3R)-3-Hydroxypalmitoyl-[acyl-carrier protein]. (3R)-3-Hydroxypalmitoyl-[acyl-carrier protein] + NADP+ <=> 3-Oxohexadecanoyl-[acp] + NADPH + H+ (R04543, EC 1.1.1.100). Catalysed by 3-oxoacyl-[acyl-carrier protein] reductase: fabG.
- Acetyl-CoA <=> Malonyl-CoA. ATP + Acetyl-CoA + HCO3- <=> ADP + Orthophosphate + Malonyl-CoA (R00742, EC 6.4.1.2). Catalysed by acetyl-CoA/propionyl-CoA/long-chain acyl-CoA carboxylase, biotin carboxylase, biotin carboxyl carrier protein: accBC3 (CRES_0734), accBC2 (CRES_1759).
- Hexadecanoic acid => Palmitoyl-CoA. ATP + Hexadecanoic acid + CoA <=> AMP + Palmitoyl-CoA + Diphosphate (R01280, EC 6.2.1.3). Catalysed by long-chain-fatty-acid---CoA ligase: fadD3 (CRES_0674), fadD6 (CRES_1965), fadD7 (CRES_2107).
- 3-Oxoacyl-[acyl-carrier protein] <=> (3R)-3-Hydroxyacyl-[acyl-carrier protein]. (3R)-3-Hydroxyacyl-[acyl-carrier protein] + NADP+ <=> 3-Oxoacyl-[acyl-carrier protein] + NADPH + H+ (R02767, EC 1.1.1.100). Catalysed by 3-oxoacyl-[acyl-carrier protein] reductase: fabG.
- 3-Oxostearoyl-[acp] <=> (3R)-3-Hydroxyoctadecanoyl-[acyl-carrier protein]. 3-Oxostearoyl-[acp] + NADPH + H+ <=> (3R)-3-Hydroxyoctadecanoyl-[acyl-carrier protein] + NADP+ (R07763, EC 1.1.1.100). Catalysed by 3-oxoacyl-[acyl-carrier protein] reductase: fabG.
- Long-chain fatty acid => Long-chain acyl-CoA. ATP + Long-chain fatty acid + CoA <=> AMP + Diphosphate + Long-chain acyl-CoA (R00390, EC 6.2.1.3). Catalysed by long-chain-fatty-acid---CoA ligase: fadD3, fadD6, fadD7.

## Other genes on the map
- CRES_0709: putative secreted protein [K02078]

Name of this pathway: Fatty acid biosynthesis - Corynebacterium resistens
KEGG pathway crd00061
Class: Metabolism > Lipid metabolism

## Modules complete in this genome
- beta-Oxidation, acyl-CoA synthesis (M00086)
